A KEGG organism pathway
Organism: Marinobacter salarius (Prokaryotes > Bacteria > other Gammaproteobacteria > Marinobacter)
Genes are placed on KEGG's reference pathway by orthology. The organism may not use every step.

Genes
  AU15_13670: glycosyl transferase [K19290; EC 2.4.1.33]
  AU15_13675: hypothetical protein [K19291; EC 2.4.1.33]
  AU15_13705: alginate O-acetyltransferase [K19295]
  AU15_13710: hypothetical protein [K19296]
  AU15_13715: alginate O-acetyltransferase [K19293]
  AU15_06920: serine O-acetyltransferase [K00640; EC 2.3.1.30]
  AU15_15285: hypothetical protein [K16562; EC 2.4.-.-]

The pathway described above: Exopolysaccharide biosynthesis - Marinobacter salarius
KEGG pathway msr00543
Class: Metabolism > Glycan biosynthesis and metabolism
